# Protein modification > phosphorylation > protein serine/threonine phosphatase superfamily > PPP Fe-Zn-dependent phosphatase families > PP1-class phosphatase

Organism: Carica papaya
Source: MapMan bin assignment (PLAZA 5.0)

Genes assigned to this bin (5):
- Cpa.g.sc162.34
- Cpa.g.sc19.262
- Cpa.g.sc44.70
- Cpa.g.sc48.102
- Cpa.g.sc81.60

Identifier: 18.4.25.1.1
Parent bin: Protein modification > phosphorylation > protein serine/threonine phosphatase superfamily > PPP Fe-Zn-dependent phosphatase families
